Gut microbiome atlas model msp_0452: Histidine metabolism
Organism: unclassified Clostridiales 5 (metagenomic species pangenome msp_0452)
6 reactions.
The model file names no subsystems; reactions are grouped by the subsystem or pathway that their identifiers have in BiGG, VMH, KEGG or MetaCyc, so a group may be only a fragment of its pathway.

- H2O + 4-Imidazolone-5-propanoate → N-Formimino-L-glutamate in the cytosol. 4-imidazolone-5-propanoate amidohydrolase (EC 3.5.2.7), no gene assigned.
- H2O + L-histidinol-phosphate → Phosphate + H+ + L-Histidinol in the cytosol. L-Histidinol-phosphate phosphohydrolase (EC 3.1.3.15), no gene assigned.
- H2O + NAD + Imidazole acetaldehyde → NADH + 2 H+ + 4-Imidazoleacetate in the cytosol. Imidazole acetaldehyde:NAD+ oxidoreductase (EC 1.2.1.3), no gene assigned.
- phosphoribosylformiminoaicar-phosphate ⇌ phosphoribulosylformimino-AICAR-phosphate in the cytosol. N-(5'-Phospho-D-ribosylformimino)-5-amino-1- (EC 5.3.1.16), no gene assigned.
- L-Glutamine + phosphoribulosylformimino-AICAR-phosphate → L-Glutamate + H+ + D-erythro-imidazol-glycerol-phosphate + AICAR in the cytosol. Imidazole-glycerol-3-phosphate synthase (EC 2.4.2.-, 4.1.3.-, 4.3.2.10), no gene assigned.
- H2O + O2 + 3-Methylhistamine → NH3 + H2O2 + Methylimidazoleacetaldehyde in the cytosol. N-Methylhistamine:oxygen oxidoreductase (deaminating) (EC 1.4.3.4), no gene assigned.